Pathway: ABC transporters - Cariama cristata (Red-legged seriema)
KEGG pathway ccri02010
Organism: Cariama cristata (Red-legged seriema) (Eukaryotes > Animals > Birds > Cariamiformes)
Genes are placed on KEGG's reference pathway by orthology. The organism may not use every step.
Class: Environmental Information Processing > Membrane transport

Genes:
* 104164017: LOW QUALITY PROTEIN: ATP-binding cassette sub-family A member 1-like [K05641]
* ABCA2 (104163489): LOW QUALITY PROTEIN: ATP-binding cassette sub-family A member 2 [K05642]
* ABCA3 (104158192): ATP-binding cassette sub-family A member 3 [K05643]
* ABCA4 (104161162): retinal-specific ATP-binding cassette transporter [K05644]
* ABCA12 (104166522): ATP-binding cassette sub-family A member 12 [K05646]
* 104168438: ATP-binding cassette sub-family A member 13-like [K05647]
* ABCA5 (104159861): ATP-binding cassette sub-family A member 5 [K05648]
* 104165501: ATP-binding cassette sub-family A member 10-like [K05651]
* 104159862: ATP-binding cassette sub-family A member 9-like [K05651]
* ABCB9 (104161642): ATP-binding cassette sub-family B member 9 [K05656]
* 104160678: ATP-binding cassette sub-family B member 10, mitochondrial-like [K05657]
* 104169589: multidrug resistance protein 1-like [K05660]
* ABCB6 (104168455): LOW QUALITY PROTEIN: ATP-binding cassette sub-family B member 6, mitochondrial [K05661]
* ABCB7 (104163088): ATP-binding cassette sub-family B member 7, mitochondrial [K05662]
* ABCB11 (104166332): LOW QUALITY PROTEIN: bile salt export pump [K05664]
* 104157591: multidrug resistance-associated protein 1 [K05665; EC 7.6.2.3]
* ABCC2 (104168164): LOW QUALITY PROTEIN: canalicular multispecific organic anion transporter 1 [K05666]
* ABCC3 (104160394): canalicular multispecific organic anion transporter 2 [K05667]
* ABCC4 (104161422): multidrug resistance-associated protein 4 [K05673]
* 104168758: LOW QUALITY PROTEIN: multidrug resistance-associated protein 5-like [K05668]
* 104162419: multidrug resistance-associated protein 6-like [K05669]
* ABCC10 (104167579): LOW QUALITY PROTEIN: multidrug resistance-associated protein 7 [K05674]
* 104167587: canalicular multispecific organic anion transporter 1-like [K05670]
* CFTR (104161185): cystic fibrosis transmembrane conductance regulator [K05031; EC 5.6.1.6]
* ABCC8 (104166418): LOW QUALITY PROTEIN: ATP-binding cassette sub-family C member 8 [K05032]
* ABCC9 (104159588): ATP-binding cassette sub-family C member 9 [K05033]
* ABCD2 (104163189): ATP-binding cassette sub-family D member 2 [K05676; EC 7.6.2.4]
* ABCD3 (104158946): ATP-binding cassette sub-family D member 3 [K05677; EC 7.6.2.4]
* ABCD4 (104158178): ATP-binding cassette sub-family D member 4 [K05678; EC 7.6.2.8]
* ABCG1 (104155291): ATP-binding cassette sub-family G member 1 [K05679]
* ABCG4 (104169281): ATP-binding cassette sub-family G member 4 [K05680]
* 104157968: ATP-binding cassette sub-family G member 2-like [K05681]
* 104155688: ATP-binding cassette sub-family G member 2-like [K05681]
* ABCG5 (104164824): ATP-binding cassette sub-family G member 5 [K05683]
* ABCG8 (104164827): ATP-binding cassette sub-family G member 8 [K05684]
